A KEGG organism pathway
Organism: Pieris brassicae (large cabbage white) (Eukaryotes > Animals > Insects > Lepidoptera)
The steps and any description are KEGG's general ones. This genome's genes are matched to them by orthology.

Reactions:
- Sulfate <=> Adenylyl sulfate. ATP + Sulfate <=> Diphosphate + Adenylyl sulfate (R00529, EC 2.7.7.4). Catalysed by 3'-phosphoadenosine 5'-phosphosulfate synthase: Papss (123708526).
- Adenylyl sulfate => 3'-Phosphoadenylyl sulfate. ATP + Adenylyl sulfate <=> ADP + 3'-Phosphoadenylyl sulfate (R00509, EC 2.7.1.25). Catalysed by 3'-phosphoadenosine 5'-phosphosulfate synthase: Papss.
- O-Acetyl-L-serine + Hydrogen sulfide => L-Cysteine. O-Acetyl-L-serine + Hydrogen sulfide <=> L-Cysteine + Acetate (R00897, EC 2.5.1.47). Catalysed by cysteine synthase: 123710302, 123710401, 123710435.
- 3'-Phosphoadenylyl sulfate => Adenylyl sulfate. 3'-Phosphoadenylyl sulfate + H2O <=> Adenylyl sulfate + Orthophosphate (R00508, EC 3.1.3.7). Catalysed by 3'(2'), 5'-bisphosphate nucleotidase: 123716148; Golgi-resident PAP phosphatase: 123714812.
- Sulfite => Sulfate. Sulfite + Oxygen + H2O <=> Sulfate + Hydrogen peroxide (R00533, EC 1.8.3.1). Catalysed by sulfite oxidase: shop (123713948).
- Hydrogen sulfide => S-Sulfanylglutathione. Hydrogen sulfide + Glutathione + Quinone <=> S-Sulfanylglutathione + Hydroquinone (R11929, EC 1.8.5.8). Catalysed by eukaryotic sulfide quinone oxidoreductase: Sqor (123708011), 123708012.
- S-Sulfanylglutathione => Sulfite. S-Sulfanylglutathione + Oxygen + H2O <=> Glutathione + Sulfite (R08678, EC 1.13.11.18). Catalysed by sulfur dioxygenase: 123714575.
- Methanethiol => Hydrogen sulfide. Methanethiol + Oxygen + H2O <=> Hydrogen sulfide + Formaldehyde + Hydrogen peroxide (R01851, EC 1.8.3.4). Catalysed by methanethiol oxidase: 123710091.

The pathway described above: Sulfur metabolism - Pieris brassicae (large cabbage white)
KEGG pathway pbx00920
Class: Metabolism > Energy metabolism
